# Lysine degradation - Plasmodium gaboni
KEGG pathway pgab00310
Organism: Plasmodium gaboni (Eukaryotes > Protists > Alveolates > Apicomplexans)
Genes are placed on KEGG's reference pathway by orthology. The organism may not use every step.
Only part of this genome's gene assignments is listed here.
Class: Metabolism > Amino acid metabolism

[Reactions]
- Acetoacetyl-CoA => Acetyl-CoA. 2 Acetyl-CoA <=> CoA + Acetoacetyl-CoA (R00238, EC 2.3.1.9). Catalysed by acetyl-CoA C-acetyltransferase: PGSY75_1450900.
- [Dihydrolipoyllysine-residue succinyltransferase] S-glutaryldihydrolipoyllysine => Glutaryl-CoA. Glutaryl-CoA + Enzyme N6-(dihydrolipoyl)lysine <=> CoA + [Dihydrolipoyllysine-residue succinyltransferase] S-glutaryldihydrolipoyllysine (R02571, EC 2.3.1.61). Catalysed by 2-oxoglutarate dehydrogenase E2 component (dihydrolipoamide succinyltransferase): PGSY75_1320800.
- Enzyme N6-(dihydrolipoyl)lysine => Enzyme N6-(lipoyl)lysine. Enzyme N6-(dihydrolipoyl)lysine + NAD+ <=> Enzyme N6-(lipoyl)lysine + NADH + H+ (R07618, EC 1.8.1.4). Catalysed by dihydrolipoyl dehydrogenase: PGSY75_0815900, PGSY75_1232200.
- Protein lysine => Protein N6-methyl-L-lysine. Protein lysine + S-Adenosyl-L-methionine <=> Protein N6-methyl-L-lysine + S-Adenosyl-L-homocysteine (R03875, EC 2.1.1.361). Catalysed by [histone H4]-lysine20 N-methyltransferase SETD8: PGSY75_0403900.
